# Integrated stress response (ISR) signaling pathway - Streptococcus nidrosiense
KEGG pathway snid04156
Organism: Streptococcus nidrosiense (Prokaryotes > Bacteria > Bacilli > Streptococcus)
Genes are placed on KEGG's reference pathway by orthology. The organism may not use every step.
Only part of this genome's gene assignments is listed here.
Class: Cellular Processes > Cell growth and death

## Genes
* dnaK (AAFQ93_03775): molecular chaperone DnaK [K04043]
* groL (AAFQ93_03965): chaperonin GroEL [K04077; EC 5.6.1.7]
